UMP biosynthesis via de novo pathway in Anaerovibrio slackiae

Class: Pyrimidine metabolism. Proteins placed by automatic annotation (unreviewed entries).

Sub-pathway: (S)-dihydroorotate from bicarbonate
Step 1 of 3: carbamoyl-phosphate synthase (glutamine-hydrolyzing) (EC 6.3.5.5); glutaminase (EC 3.5.1.2). Genes: carA (FYJ84_01745, A0A6I2UCY5)
  hydrogencarbonate + L-glutamine + 2 ATP + H2O = carbamoyl phosphate + L-glutamate + 2 ADP + phosphate + 2 H(+) [RHEA:18633]
  L-glutamine + H2O = L-glutamate + NH4(+) [RHEA:15889]
Step 1 of 3: carbamoyl-phosphate synthase (glutamine-hydrolyzing) (EC 6.3.5.5); carbamoyl-phosphate synthase (ammonia) (EC 6.3.4.16). Genes: carB (FYJ84_01740, A0A6I2UDH9)
  hydrogencarbonate + L-glutamine + 2 ATP + H2O = carbamoyl phosphate + L-glutamate + 2 ADP + phosphate + 2 H(+) [RHEA:18633]
  hydrogencarbonate + NH4(+) + 2 ATP = carbamoyl phosphate + 2 ADP + phosphate + 2 H(+) [RHEA:18029]
Step 2 of 3: aspartate carbamoyltransferase (EC 2.1.3.2). Genes: pyrB (FYJ84_01755, A0A6I2UAG8)
  carbamoyl phosphate + L-aspartate = N-carbamoyl-L-aspartate + phosphate + H(+) [RHEA:20013]
Step 3 of 3: dihydroorotase (EC 3.5.2.3). Genes: pyrC (FYJ84_01750, A0A6I2UG17)
  (S)-dihydroorotate + H2O = N-carbamoyl-L-aspartate + H(+) [RHEA:24296]

Sub-pathway: UMP from orotate
Step 1 of 2: orotate phosphoribosyltransferase (EC 2.4.2.10). Genes: pyrE (FYJ84_01730, A0A6I2UF37)
  orotidine 5'-phosphate + diphosphate = orotate + 5-phospho-alpha-D-ribose 1-diphosphate [RHEA:10380]
Step 2 of 2: orotidine-5'-phosphate decarboxylase (EC 4.1.1.23). Genes: pyrF (FYJ84_01735, A0A6I2U875)
  orotidine 5'-phosphate + H(+) = UMP + CO2 [RHEA:11596]

Not placed at a step:
Member. Genes: pyrD (FYJ84_05355, A0A6I2UGU7)
  (S)-dihydroorotate + A = orotate + AH2 [RHEA:18073]
Other members. Genes: pyrK (FYJ84_05350, A0A6I2UFM9)
